phosphate acquisition in Roseitalea porphyridii
Subsystem of Roseitalea-porphyridii (paromita98/RECONSTRUCTION-OF-GENOME-SCALE-METABOLIC-MODEL), a genome-scale metabolic model of Roseitalea porphyridii. It holds 5 reactions.

1. NADP+ 2'-phosphohydrolase (rxn00088_c0), EC 3.1.3.2
   H2O + NADP => Phosphate + NAD  (cytosol)

2. Riboflavin-5-phosphate phosphohydrolase (acid optimum) (rxn00391_c0), EC 3.1.3.2
   H2O + FMN => Phosphate + Riboflavin  (cytosol)

3. Glycerone phosphate phosphohydrolase (alkaline optimum) (rxn00743_c0), EC 3.1.3.2
   H2O + Glycerone-phosphate => Phosphate + Glycerone  (cytosol)

4. thiamin monophosphate phosphohydrolase (rxn01539_c0), EC 3.1.3.2
   H2O + Thiamine phosphate => Phosphate + Thiamin  (cytosol)

5. 4-Nitrophenyl phosphate phosphohydrolase (rxn02166_c0), EC 3.1.3.2
   H2O + 4-Nitrophenyl phosphate => Phosphate + PNP  (cytosol)